Starch and sucrose metabolism in Nocardioides terrae CGMCC 1 7056
Subsystem of EMBL GEMs Nocardioides terrae CGMCC 1 7056, a genome-scale metabolic model of Nocardioides terrae CGMCC 1 7056. It holds 3 reactions and 3 genes.
The model file names no subsystems; reactions are grouped by the subsystem or pathway that their identifiers have in BiGG, VMH, KEGG or MetaCyc, so a group may be only a fragment of its pathway.

reaction | equation | compartment | EC | gene rule | PMID
Beta-glucosidase | H2O + Cellobiose => 2 D-Glucose | cytosol | 3.2.1.74 | WP_091124718.1 | -
Alpha glucosidase | H2O + Maltose => 2 D-Glucose | cytosol | 3.2.1.20 | WP_091124241.1 | -
Maltose phosphorylase | Maltose + Phosphate => D-Glucose + Beta D Glucose 1 phosphate | cytosol | 2.4.1.8 | WP_091123034.1 | -

Genes: WP_091124718.1, WP_091124241.1, WP_091123034.1